RNA biosynthesis > RNA polymerase II-dependent transcription > transcription initiation > SNAP snRNA transcription factor complex > component SNAPC3/SRD2
Ananas comosus, MapMan bin assignment (PLAZA 5.0)

Identifier: 15.3.3.7.2
Parent bin: RNA biosynthesis > RNA polymerase II-dependent transcription > transcription initiation > SNAP snRNA transcription factor complex

Genes assigned to this bin (1):
- LOC109717767 (snRNA-activating protein complex subunit)
